Galactose metabolism - Pseudomonas antarctica
KEGG pathway panr00052
Organism: Pseudomonas antarctica (Prokaryotes > Bacteria > other Gammaproteobacteria > Pseudomonas)
Genes are placed on KEGG's reference pathway by orthology. The organism may not use every step.
Class: Metabolism > Carbohydrate metabolism

[Galactonate degradation, De Ley-Doudoroff pathway, galactonate => glycerate-3P (module M00552, complete in this genome)]
1) D-Galactonate => 2-Dehydro-3-deoxy-D-galactonate. D-Galactonate <=> 2-Dehydro-3-deoxy-D-galactonate + H2O (R03033, EC 4.2.1.6). Catalysed by galactonate dehydratase: A7J50_0033, A7J50_2680.
2) 2-Dehydro-3-deoxy-D-galactonate => 2-Dehydro-3-deoxy-6-phospho-D-galactonate. ATP + 2-Dehydro-3-deoxy-D-galactonate <=> ADP + 2-Dehydro-3-deoxy-6-phospho-D-galactonate (R03387, EC 2.7.1.58). Catalysed by 2-dehydro-3-deoxygalactonokinase: A7J50_0031.
3) 2-Dehydro-3-deoxy-6-phospho-D-galactonate => D-Glyceraldehyde 3-phosphate. 2-Dehydro-3-deoxy-6-phospho-D-galactonate <=> Pyruvate + D-Glyceraldehyde 3-phosphate (R01064, EC 4.1.2.21). Catalysed by 2-dehydro-3-deoxyphosphogalactonate aldolase: A7J50_0032.
4) D-Glyceraldehyde 3-phosphate => 3-Phospho-D-glyceroyl phosphate. D-Glyceraldehyde 3-phosphate + Orthophosphate + NAD+ <=> 3-Phospho-D-glyceroyl phosphate + NADH + H+ (R01061, EC 1.2.1.12). Catalysed by glyceraldehyde 3-phosphate dehydrogenase (phosphorylating): A7J50_1691, A7J50_4734.
5) 3-Phospho-D-glyceroyl phosphate => 3-Phospho-D-glycerate. ATP + 3-Phospho-D-glycerate <=> ADP + 3-Phospho-D-glyceroyl phosphate (R01512, EC 2.7.2.3). Catalysed by phosphoglycerate kinase: A7J50_5431.

[Galactose degradation, Leloir pathway, galactose => alpha-D-glucose-1P (module M00632, partly present)]
1) D-Galactose <=> alpha-D-Galactose (R10619, EC 5.1.3.3). Catalysed by aldose 1-epimerase: A7J50_3349, A7J50_3608.
2) alpha-D-Galactose => alpha-D-Galactose 1-phosphate. Reaction R01092. No gene is listed for this step.
3) alpha-D-Galactose 1-phosphate + UDP-glucose <=> UDP-alpha-D-galactose + D-Glucose 1-phosphate. Reaction R00955. No gene is listed for this step.
4) UDP-alpha-D-galactose <=> UDP-glucose. UDP-glucose <=> UDP-alpha-D-galactose (R00291, EC 5.1.3.2). Catalysed by UDP-glucose 4-epimerase: A7J50_0471.

[Further reactions]
Galactitol => D-Tagatose. Galactitol + NAD+ <=> D-Tagatose + NADH + H+ (R02928, EC 1.1.1.16). Catalysed by galactitol 2-dehydrogenase / sorbitol dehydrogenase: A7J50_3301.
alpha-D-Glucose <=> alpha-D-Glucose 6-phosphate. ATP + alpha-D-Glucose <=> ADP + alpha-D-Glucose 6-phosphate (R01786, EC 2.7.1.2). Catalysed by glucokinase: A7J50_4732.
D-Glucose 1-phosphate <=> UDP-glucose. UTP + D-Glucose 1-phosphate <=> Diphosphate + UDP-glucose (R00289, EC 2.7.7.9). Catalysed by UTP--glucose-1-phosphate uridylyltransferase: A7J50_3024.
D-Glucose 1-phosphate <=> alpha-D-Glucose 6-phosphate (R00959, EC 5.4.2.2). Catalysed by phosphoglucomutase: A7J50_2774; phosphomannomutase / phosphoglucomutase: A7J50_5720.

[Modules complete in this genome]
Galactonate degradation, De Ley-Doudoroff pathway, galactonate => glycerate-3P (M00552)
